Asparagine biosynthesis in Chthonomonas calidirosea T49

Genome GCF_000427095.1 (Other_Bacteria); 1 of 2 orthologous groups present.

- AsnB, Asparagine synthetase B (glutamine-hydrolyzing) (COG0367; EC 6.3.5.4): CCALI_RS04050 (WP_016482203.1, 464 aa)
Not found in this genome: AsnA (COG2502)
